AGORA2 Clostridioides mangenotii LM2: Ubiquinone and other terpenoid-quinone biosynthesis
Organism: Clostridioides mangenotii LM2
11 reactions.

1. S-adenosylmethione:2-demthylmenaquinole methyltransferase (menaquinone 8) (AMMQLT8), EC 2.1.1.163
   2-Demethylmenaquinol 8 + S-Adenosyl-L-methionine => S-Adenosyl-L-homocysteine + H+ + Menaquinol 8  (cytosol)

2. S-adenosylmethione:2-demthylmenaquinone methyltransferase (menaquinone 8) (AMMQT8)
   2-Demethylmenaquinone 8 + S-Adenosyl-L-methionine => S-Adenosyl-L-homocysteine + H+ + Menaquinone 8  (cytosol)

3. Chorismate pyruvate lyase (CHRPL), EC 4.1.3.40
   chorismate => 4-hydroxybenzoate + Pyruvate  (cytosol)

4. Hydroxybenzoate octaprenyltransferase (HBZOPT), EC 2.5.1.39
   4-hydroxybenzoate + all-trans-Octaprenyl diphosphate => 3-Octaprenyl-4-hydroxybenzoate + Diphosphate  (cytosol)

5. Octaprenyl-hydroxybenzoate decarboxylase (OPHBDC), EC 4.1.1.-
   3-Octaprenyl-4-hydroxybenzoate + H+ => 2-Octaprenylphenol + CO2  (cytosol)

6. 2-Octaprenylphenol hydroxylase (anaerobic) (OPHHX3)
   2-Octaprenylphenol + 2 ATP + 3 H2O + NAD+ => 2-Octaprenyl-6-hydroxyphenol + 2 ADP + 3 H+ + NADH + 2 phosphate  (cytosol)

7. 2-octaprenyl-6-hydroxyphenol methylase (OHPHM), EC 2.1.1.222, 2.1.1.64
   2-Octaprenyl-6-hydroxyphenol + S-Adenosyl-L-methionine => 2-Octaprenyl-6-methoxyphenol + S-Adenosyl-L-homocysteine + H+  (cytosol)

8. 2-octaprenyl-6-methoxyphenol hydroxylase (anaerobic) (OMPHHX3), EC 1.14.13.-
   2-Octaprenyl-6-methoxyphenol + 2 ATP + 3 H2O + NAD+ => 2-Octaprenyl-6-methoxy-1,4-benzoquinol + 2 ADP + 3 H+ + NADH + 2 phosphate  (cytosol)

9. 2-Octaprenyl-6-methoxy-benzoquinol methylase (OMBZLM), EC 2.1.1.201
   2-Octaprenyl-6-methoxy-1,4-benzoquinol + S-Adenosyl-L-methionine => 2-Octaprenyl-3-methyl-6-methoxy- 1,4-benzoquinol + S-Adenosyl-L-homocysteine + H+  (cytosol)

10. 2-Octaprenyl-3-methyl-6-methoxy-1,4-benzoquinol hydroxylase (anaerobic) (OMMBLHX3), EC 1.14.13.-
   2-Octaprenyl-3-methyl-6-methoxy- 1,4-benzoquinol + 2 ATP + 3 H2O + NAD+ => 2-Octaprenyl-3-methyl-5-hydroxy-6-methoxy-1,4-benzoquinol + 2 ADP + 3 H+ + NADH + 2 phosphate  (cytosol)

11. 3-Dimethylubiquinonol 3-methyltransferase (DMQMT), EC 2.1.1.64
   2-Octaprenyl-3-methyl-5-hydroxy-6-methoxy-1,4-benzoquinol + S-Adenosyl-L-methionine => S-Adenosyl-L-homocysteine + H+ + Ubiquinol-8  (cytosol)